tRNA modification in Wolinella succinogenes DSM 1740

Genome GCF_000196135.1 (Campylobacterota); 36 of 67 orthologous groups present.

- DusA, tRNA-dihydrouridine synthase (COG0042; EC 1.3.1.91): WS_RS00810 (WP_041571670.1, 322 aa)
  (1) 5,6-dihydrouridine(20) in tRNA + NADP(+) = uridine(20) in tRNA + NADPH + H(+). (2) 5,6-dihydrouridine(20) in tRNA + NAD(+) = uridine(20) in tRNA + NADH + H(+)
- MiaA, tRNA A37 N6-isopentenylltransferase MiaA (COG0324; EC 2.5.1.75): WS_RS09290 (WP_011139761.1, 300 aa)
  adenosine(37) in tRNA + dimethylallyl diphosphate = N(6)-dimethylallyladenosine(37) in tRNA + diphosphate
- MiaB, tRNA A37 methylthiotransferase MiaB (COG0621; EC 2.8.4.3): WS_RS07185 (WP_041571858.1, 415 aa), WS_RS08325 (WP_011139574.1, 439 aa), WS_RS08360 (WP_011139581.1, 433 aa)
  N(6)-dimethylallyladenosine(37) in tRNA + (sulfur carrier)-SH + AH2 + 2 S-adenosyl-L-methionine = 2-methylsulfanyl-N(6)-dimethylallyladenosine(37) in tRNA + (sulfur carrier)-H + 5'-deoxyadenosine + L-methionine + A + S-adenosyl-L-homocysteine + 2 H(+)
- TsaB, tRNA A37 threonylcarbamoyladenosine modification protein TsaB (COG1214): WS_RS09475 (WP_041571911.1, 150 aa)
- TsaC, tRNA A37 threonylcarbamoyladenosine synthetase subunit TsaC/SUA5/YrdC (COG0009; EC 2.7.7.87): WS_RS10115 (WP_011139922.1, 147 aa)
  L-threonine + hydrogencarbonate + ATP = L-threonylcarbamoyladenylate + diphosphate + H2O
- TsaD, tRNA A37 threonylcarbamoyltransferase TsaD (COG0533; EC 2.3.1.234): WS_RS07550 (WP_011139420.1, 331 aa)
  L-threonylcarbamoyladenylate + adenosine(37) in tRNA = N(6)-L-threonylcarbamoyladenosine(37) in tRNA + AMP + H(+)
- TsaE, tRNA A37 threonylcarbamoyladenosine biosynthesis protein TsaE (COG0802): WS_RS09895 (WP_011139878.1, 139 aa)
- TcdA, tRNA A37 threonylcarbamoyladenosine dehydratase (COG1179): WS_RS07890 (WP_011139488.1, 216 aa)
- Bud32, tRNA A37 threonylcarbamoyltransferase component Bud32 (COG3642): WS_RS09300 (WP_011139763.1, 219 aa)
- TrmB, tRNA G46 N7-methylase TrmB (COG0220; EC 2.1.1.33): WS_RS00725 (WP_011138108.1, 388 aa)
  guanosine(46) in tRNA + S-adenosyl-L-methionine = N(7)-methylguanosine(46) in tRNA + S-adenosyl-L-homocysteine
- TrmD, tRNA G37 N-methylase TrmD (COG0336; EC 2.1.1.228): WS_RS02700 (WP_011138485.1, 237 aa)
  guanosine(37) in tRNA + S-adenosyl-L-methionine = N(1)-methylguanosine(37) in tRNA + S-adenosyl-L-homocysteine + H(+)
- MnmA, tRNA U34 2-thiouridine synthase MnmA/TrmU, contains the PP-loop ATPase domain (COG0482; EC 2.8.1.13): WS_RS07705 (WP_129545314.1, 350 aa), WS_RS08940 (WP_011139695.1, 333 aa)
  S-sulfanyl-L-cysteinyl-[protein] + uridine(34) in tRNA + AH2 + ATP = 2-thiouridine(34) in tRNA + L-cysteinyl-[protein] + A + AMP + diphosphate + H(+)
- MnmC, tRNA U34 5-methylaminomethyl-2-thiouridine-forming methyltransferase MnmC (COG4121; EC 2.1.1.61): WS_RS02245 (WP_011138400.1, 252 aa)
  5-aminomethyl-2-thiouridine(34) in tRNA + S-adenosyl-L-methionine = 5-methylaminomethyl-2-thiouridine(34) in tRNA + S-adenosyl-L-homocysteine + H(+)
- MnmE, tRNA U34 5-carboxymethylaminomethyl modifying GTPase MnmE/TrmE (COG0486): WS_RS06150 (WP_011139149.1, 456 aa)
- MnmG, tRNA U34 5-carboxymethylaminomethyl modifying enzyme MnmG/GidA (COG0445): WS_RS03915 (WP_011138725.1, 625 aa)
- PcnB, tRNA nucleotidyltransferase/poly(A) polymerase (COG0617; EC 2.7.7.72): WS_RS08550 (WP_011139617.1, 379 aa)
  a tRNA precursor + 2 CTP + ATP = a tRNA with a 3' CCA end + 3 diphosphate
- QueA, S-adenosylmethionine:tRNA-ribosyltransferase-isomerase (queuine synthetase) (COG0809; EC 2.4.99.17): WS_RS04165 (WP_011138774.1, 343 aa)
  7-aminomethyl-7-carbaguanosine(34) in tRNA + S-adenosyl-L-methionine = epoxyqueuosine(34) in tRNA + adenine + L-methionine + 2 H(+)
- QueC, 7-cyano-7-deazaguanine synthase (queuosine biosynthesis) (COG0603; EC 6.3.4.20): WS_RS07810 (WP_011139472.1, 233 aa)
  7-carboxy-7-carbaguanine + NH4(+) + 2 ATP = 7-cyano-7-carbaguanine + 2 AMP + 2 diphosphate + 2 H(+)
- QueD, 6-pyruvoyl-tetrahydropterin synthase (COG0720; EC 4.1.2.50): WS_RS07815 (WP_011139473.1, 180 aa)
  7,8-dihydroneopterin 3'-triphosphate + H2O = 6-carboxy-5,6,7,8-tetrahydropterin + triphosphate + acetaldehyde + 2 H(+)
- QueE, 7-carboxy-7-deazaguanine synthase NrdG/QueE (COG0602; EC:4.3.99.3): WS_RS07805 (WP_011139471.1, 193 aa)
  6-carboxy-5,6,7,8-tetrahydropterin + H(+) = 7-carboxy-7-carbaguanine + NH4(+)
- QueFC, NADPH-dependent 7-cyano-7-deazaguanine reductase QueF, C-terminal domain (COG0780; EC 1.7.1.13): WS_RS00020 (WP_011137977.1, 124 aa)
  7-aminomethyl-7-carbaguanine + 2 NADP(+) = 7-cyano-7-carbaguanine + 2 NADPH + 3 H(+)
- SelU, tRNA 2-selenouridine synthase SelU, contains rhodanese domain (COG2603; EC 2.5.1.-): WS_RS09420 (WP_011139787.1, 338 aa)
- SpoU, tRNA G18 (ribose-2'-O)-methylase SpoU (COG0566; EC 2.1.1.34): WS_RS02185 (WP_041571986.1, 230 aa)
  guanosine(18) in tRNA + S-adenosyl-L-methionine = 2'-O-methylguanosine(18) in tRNA + S-adenosyl-L-homocysteine + H(+)
- TadA, tRNA(Arg) A34 adenosine deaminase TadA (COG0590; EC 3.5.4.33): WS_RS06480 (WP_011139214.1, 145 aa)
  adenosine(34) in tRNA + H2O + H(+) = inosine(34) in tRNA + NH4(+)
- RluF, tRNA(Tyr)-35 pseudouridylate synthase RluF (COG1187): WS_RS09305 (WP_049770683.1, 283 aa)
- Tgt, Queuine/archaeosine tRNA-ribosyltransferase (COG0343; EC 2.4.2.29): WS_RS07205 (WP_011139351.1, 377 aa)
  7-aminomethyl-7-carbaguanine + guanosine(34) in tRNA = 7-aminomethyl-7-carbaguanosine(34) in tRNA + guanine
- TilS, tRNA(Ile)-lysidine synthase TilS/MesJ or tRNA-C32 2-thiocytidine synthase TtcA (COG0037; EC 6.3.4.19;EC 2.8.1.-): WS_RS08330 (WP_011139575.1, 326 aa), WS_RS08425 (WP_011139594.1, 248 aa)
  cytidine(34) in tRNA(Ile2) + L-lysine + ATP = lysidine(34) in tRNA(Ile2) + AMP + diphosphate + H(+)
- TrmA, tRNA/tmRNA/rRNA uracil-C5-methylase, TrmA/RlmC/RlmD family (COG2265; EC 2.1.1.35;EC 2.1.1.189;EC 2.1.1.190): WS_RS04875 (WP_011138909.1, 267 aa), WS_RS05410 (WP_011139008.1, 267 aa), WS_RS09875 (WP_011139874.1, 370 aa)
  uridine(54) in tRNA + S-adenosyl-L-methionine = 5-methyluridine(54) in tRNA + S-adenosyl-L-homocysteine + H(+); uridine(747) in 23S rRNA + S-adenosyl-L-methionine = 5-methyluridine(747) in 23S rRNA + S-adenosyl-L-homocysteine + H(+); uridine(1939) in 23S rRNA + S-adenosyl-L-methionine = 5-methyluridine(1939) in 23S rRNA + S-adenosyl-L-homocysteine + H(+)
- TapT, tRNA-U47 aminocarboxypropyltransferase TapT (COG1187; EC:2.5.1.25): WS_RS09305 (WP_049770683.1, 283 aa)
  a uridine in tRNA + S-adenosyl-L-methionine = a 3-[(3S)-3-amino-3-carboxypropyl]uridine in tRNA + S-methyl-5'-thioadenosine + H(+)
- TrmL, tRNA(Leu) C34 or U34 (ribose-2'-O)-methylase TrmL, contains SPOUT domain (COG0219; EC 2.1.1.207): WS_RS07020 (WP_011139313.1, 153 aa)
  (1) cytidine(34) in tRNA + S-adenosyl-L-methionine = 2'-O-methylcytidine(34) in tRNA + S-adenosyl-L-homocysteine + H(+). (2) 5-carboxymethylaminomethyluridine(34) in tRNA(Leu) + S-adenosyl-L-methionine = 5-carboxymethylaminomethyl-2'-O-methyluridine(34) in tRNA(Leu) + S-adenosyl-L-homocysteine + H(+)
- TrmN6, tRNA1(Val) A37 N6-methylase TrmN6 (COG4123; EC 2.1.1.223): WS_RS09000 (WP_011139707.1, 233 aa)
  adenosine(37) in tRNA1(Val) + S-adenosyl-L-methionine = N(6)-methyladenosine(37) in tRNA1(Val) + S-adenosyl-L-homocysteine + H(+)
- TrmR, tRNA 5-hydroxyU34 O-methylase TrmR/YrrM (COG4122; EC 2.1.1.-): WS_RS10285 (WP_011139956.1, 222 aa)
- TruA, tRNA-U38,U39,U40 pseudouridine synthase TruA (COG0101; EC 5.4.99.12): WS_RS03285 (WP_041572025.1, 253 aa)
  uridine(38/39/40) in tRNA = pseudouridine(38/39/40) in tRNA
- TruB, tRNA-U55 pseudouridine synthase TruB (COG0130; EC 5.4.99.25): WS_RS04210 (WP_041571742.1, 275 aa)
  uridine(55) in tRNA = pseudouridine(55) in tRNA
- TruD, tRNA(Glu) U13 pseudouridine synthase TruD (COG0585; EC 5.4.99.27): WS_RS05875 (WP_011139096.1, 361 aa)
  uridine(13) in tRNA = pseudouridine(13) in tRNA
- Tyw1, Wyosine [tRNA(Phe)-imidazoG37] synthetase (COG0731; EC 4.1.3.44): WS_RS01855 (WP_011138322.1, 303 aa)
  N(1)-methylguanosine(37) in tRNA(Phe) + pyruvate + S-adenosyl-L-methionine = 4-demethylwyosine(37) in tRNA(Phe) + 5'-deoxyadenosine + L-methionine + CO2 + H2O
Not found in this genome: MiaE (COG4445), Pcc1 (COG2892), Trm11 (COG1041), QueG (COG1600), CCA1 (COG1746), Cgi121 (COG1617), Gcd14 (COG2519), Pus10 (COG1258), SEN2 (COG1676), Tan1 (COG1818), Thg1 (COG4021), TiaS (COG1571), TmcA (COG1444), TmcAL (COG1323), Trl1 (COG5324), Trm4 (COG0144), Trm5 (COG2520), Trm7 (COG0293), TrmFO (COG1206), TrmJ (COG0565), Dcm (COG0270), CmoB (COG0500), CmoM (COG2227), TrmK (COG2384), TrmO (COG1720), TrmY (COG1901), Trm1 (COG1867), Trm10 (COG2419), Trm14 (COG0116), Tyw3 (COG1590),  (COG2117)
